Organism: Pusillimonas noertemannii. Proteins placed by automatic annotation (unreviewed entries).

Sub-pathway: (R)-pantoate from 3-methyl-2-oxobutanoate
Step 1 of 2: 3-methyl-2-oxobutanoate hydroxymethyltransferase (EC 2.1.2.11). Genes: panB (C7440_2006, A0A2U1CND2)
  (6R)-5,10-methylene-5,6,7,8-tetrahydrofolate + 3-methyl-2-oxobutanoate + H2O = 2-dehydropantoate + (6S)-5,6,7,8-tetrahydrofolate [RHEA:11824]
Step 2 of 2: 2-dehydropantoate 2-reductase (EC 1.1.1.169). Genes: C7440_3095 (A0A2U1CIX0)
  (R)-pantoate + NADP(+) = 2-dehydropantoate + NADPH + H(+) [RHEA:16233]

Sub-pathway: beta-alanine from L-aspartate
Step 1 of 1: aspartate 1-decarboxylase (EC 4.1.1.11). Genes: panD (C7440_1261, A0A2U1CSH5)
  L-aspartate + H(+) = beta-alanine + CO2 [RHEA:19497]

Sub-pathway: (R)-pantothenate from (R)-pantoate and beta-alanine
Step 1 of 1: pantoate--beta-alanine ligase (AMP-forming) (EC 6.3.2.1). Genes: panC (C7440_1920, A0A2U1CN30)
  (R)-pantoate + beta-alanine + ATP = (R)-pantothenate + AMP + diphosphate + H(+) [RHEA:10912]

Pathway: (R)-pantothenate biosynthesis (cofactor biosynthesis) in Pusillimonas noertemannii.
